MapMan bin: Amino acid metabolism > degradation
Species: Digitaria exilis
Database: MapMan bin assignment (PLAZA 5.0)
Identifier: 4.2
Parent bin: Amino acid metabolism
Child terms with annotated genes: Amino acid metabolism > degradation > arginine (10); Amino acid metabolism > degradation > gamma-aminobutyrate (GABA) (9); Amino acid metabolism > degradation > proline (4); Amino acid metabolism > degradation > lysine (7); Amino acid metabolism > degradation > threonine (8); Amino acid metabolism > degradation > cysteine (7); Amino acid metabolism > degradation > branched-chain amino acid (44); Amino acid metabolism > degradation > aromatic amino acid (43); Amino acid metabolism > degradation > methionine (4)

Amino acid metabolism > degradation > arginine (10):
- Dexi1B01G0005510
- Dexi7B01G0000500
- Dexi1A01G0005310
- Dexi6A01G0010390
- Dexi4B01G0014960
- Dexi3A01G0016290
- Dexi1B01G0005030
- Dexi1A01G0005820
- Dexi4A01G0014900
- Dexi3A01G0016350

Amino acid metabolism > degradation > gamma-aminobutyrate (GABA) (9):
Dexi1A01G0005930, Dexi1A01G0017480, Dexi1B01G0005620, Dexi1B01G0016340, Dexi5A01G0017910, Dexi6A01G0007440, Dexi7A01G0018690, Dexi7B01G0019460, DexiUA01G0017920

Amino acid metabolism > degradation > proline (4):
Dexi9A01G0029510 Dexi3A01G0017870 Dexi3B01G0018280 Dexi9B01G0028390

Amino acid metabolism > degradation > lysine (7):
- Dexi1A01G0027150
- Dexi1B01G0028320
- Dexi2A01G0005400
- Dexi2A01G0018730
- Dexi2B01G0004890
- Dexi2B01G0017530
- Dexi9A01G0021460

Amino acid metabolism > degradation > threonine (8):
Dexi7A01G0012620 Dexi7A01G0012640 Dexi7B01G0013400 Dexi7B01G0013410 Dexi7B01G0013420 Dexi9A01G0011340 Dexi9B01G0010880 DexiUA01G0022850

Amino acid metabolism > degradation > cysteine (7):
Dexi1A01G0005200, Dexi3B01G0036640, Dexi5A01G0022650, Dexi5B01G0022870, DexiUA01G0005020, DexiUA01G0005030, DexiUA01G0026020

Amino acid metabolism > degradation > branched-chain amino acid (44):
Dexi1A01G0022210, Dexi1A01G0022220, Dexi1B01G0020970, Dexi2A01G0004030, Dexi2A01G0005760, Dexi2B01G0003830, Dexi2B01G0005160, Dexi3A01G0002110, Dexi3A01G0004910, Dexi3A01G0009880, Dexi3B01G0002120, Dexi3B01G0004960, Dexi3B01G0009940, Dexi4A01G0020750, Dexi4A01G0020790, Dexi5A01G0014500, Dexi5A01G0014940, Dexi5B01G0014710, Dexi5B01G0015100, Dexi6A01G0013840, Dexi6B01G0012090, Dexi7A01G0001660, Dexi7A01G0015290, Dexi7B01G0002730, Dexi7B01G0016070,
Dexi8A01G0002160, Dexi8B01G0001980, Dexi9A01G0018360, Dexi9A01G0025640, Dexi9A01G0025730, Dexi9A01G0025980, Dexi9A01G0029440, Dexi9A01G0029560, Dexi9A01G0042220, Dexi9A01G0049620, Dexi9B01G0017860, Dexi9B01G0028440, Dexi9B01G0041350, Dexi9B01G0049150, DexiUA01G0005510, DexiUA01G0005740, DexiUA01G0008520, DexiUA01G0020400, DexiUA01G0026490

Amino acid metabolism > degradation > aromatic amino acid (43):
Dexi1A01G0007980 Dexi1A01G0012970 Dexi1A01G0013040 Dexi1A01G0017500 Dexi1B01G0007680 Dexi1B01G0012270 Dexi1B01G0012280 Dexi1B01G0012290 Dexi1B01G0012370 Dexi1B01G0016360 Dexi2A01G0011050 Dexi3A01G0005710 Dexi3A01G0007440 Dexi3A01G0019310 Dexi3A01G0024290 Dexi3B01G0005690 Dexi3B01G0005740 Dexi3B01G0007370 Dexi3B01G0019800 Dexi3B01G0024940 Dexi4A01G0000130 Dexi4A01G0000140 Dexi4A01G0012600 Dexi4B01G0000130 Dexi4B01G0012690
Dexi5A01G0004520 Dexi5A01G0028250 Dexi5B01G0004650 Dexi5B01G0028490 Dexi6A01G0003390 Dexi6B01G0003200 Dexi8A01G0007400 Dexi8A01G0012270 Dexi8A01G0012370 Dexi8A01G0012390 Dexi8A01G0012540 Dexi8A01G0016530 Dexi8B01G0006400 Dexi8B01G0011100 Dexi8B01G0011190 Dexi8B01G0011200 Dexi8B01G0014810 Dexi9A01G0024720

Amino acid metabolism > degradation > methionine (4):
Dexi6A01G0008120 Dexi6B01G0006900 Dexi9A01G0018270 DexiUA01G0006520
